L-proline degradation into L-glutamate in Mycolicibacterium hodleri

Class: Amino-acid degradation. Proteins placed by automatic annotation (unreviewed entries).

Sub-pathway: L-glutamate from L-proline
Step 1 of 2: proline dehydrogenase (EC 1.5.5.2). Genes: EAH80_08270 (A0A502EEW1), D8S82_13375 (A0A544W1C4)
  L-proline + a quinone = (S)-1-pyrroline-5-carboxylate + a quinol + H(+) [RHEA:23784]
Step 2 of 2: L-glutamate gamma-semialdehyde dehydrogenase (EC 1.2.1.88). Genes: pruA (EAH80_08265, A0A502EHL7), pruA (D8S82_13380, A0A544W1B1)
  L-glutamate 5-semialdehyde + NAD(+) + H2O = L-glutamate + NADH + 2 H(+) [RHEA:30235]
